L-histidine biosynthesis in Neohortaea acidophila

Class: Amino-acid biosynthesis. Proteins placed by automatic annotation (unreviewed entries).

Sub-pathway: L-histidine from 5-phospho-alpha-D-ribose 1-diphosphate
Step 1 of 9: ATP phosphoribosyltransferase (EC 2.4.2.17). Genes: BDY17DRAFT_302330 (A0A6A6PL42)
  1-(5-phospho-beta-D-ribosyl)-ATP + diphosphate = 5-phospho-alpha-D-ribose 1-diphosphate + ATP [RHEA:18473]
Step 3 of 9: phosphoribosyl-AMP cyclohydrolase (EC 3.5.4.19); phosphoribosyl-ATP diphosphatase (EC 3.6.1.31); histidinol dehydrogenase (EC 1.1.1.23). Genes: BDY17DRAFT_249637 (A0A6A6PUM6)
  1-(5-phospho-beta-D-ribosyl)-5'-AMP + H2O = 1-(5-phospho-beta-D-ribosyl)-5-[(5-phospho-beta-D-ribosylamino)methylideneamino]imidazole-4-carboxamide [RHEA:20049]
  1-(5-phospho-beta-D-ribosyl)-ATP + H2O = 1-(5-phospho-beta-D-ribosyl)-5'-AMP + diphosphate + H(+) [RHEA:22828]
  L-histidinol + 2 NAD(+) + H2O = L-histidine + 2 NADH + 3 H(+) [RHEA:20641]
Step 4 of 9: 1-(5-phosphoribosyl)-5-[(5-phosphoribosylamino)methylideneamino]imidazole-4-carboxamide isomerase (EC 5.3.1.16). Genes: BDY17DRAFT_296174 (A0A6A6PY71)
  1-(5-phospho-beta-D-ribosyl)-5-[(5-phospho-beta-D-ribosylamino)methylideneamino]imidazole-4-carboxamide = 5-[(5-phospho-1-deoxy-D-ribulos-1-ylimino)methylamino]-1-(5-phospho-beta-D-ribosyl)imidazole-4-carboxamide [RHEA:15469]
Step 5 of 9: imidazole glycerol-phosphate synthase (EC 4.3.2.10); glutaminase (EC 3.5.1.2). Genes: BDY17DRAFT_259550 (A0A6A6Q7K0)
  5-[(5-phospho-1-deoxy-D-ribulos-1-ylimino)methylamino]-1-(5-phospho-beta-D-ribosyl)imidazole-4-carboxamide + L-glutamine = D-erythro-1-(imidazol-4-yl)glycerol 3-phosphate + 5-amino-1-(5-phospho-beta-D-ribosyl)imidazole-4-carboxamide + L-glutamate + H(+) [RHEA:24793]
  L-glutamine + H2O = L-glutamate + NH4(+) [RHEA:15889]
Step 6 of 9: imidazoleglycerol-phosphate dehydratase (EC 4.2.1.19). Genes: BDY17DRAFT_132382 (A0A6A6PXZ7)
  D-erythro-1-(imidazol-4-yl)glycerol 3-phosphate = 3-(imidazol-4-yl)-2-oxopropyl phosphate + H2O [RHEA:11040]
Step 8 of 9: histidinol-phosphatase (EC 3.1.3.15). Genes: BDY17DRAFT_254827 (A0A6A6PKY1)
  L-histidinol phosphate + H2O = L-histidinol + phosphate [RHEA:14465]
